A KEGG organism pathway
Organism: Nocardia mangyaensis (Prokaryotes > Bacteria > Actinomycetota > Nocardia)
Genes are placed on KEGG's reference pathway by orthology. The organism may not use every step.

[Genes]
* BOX37_06700: ribonuclease E [K08300; EC 3.1.26.12]
* BOX37_26910: phosphopyruvate hydratase [K01689; EC 4.2.1.11]
* BOX37_21020: polyribonucleotide nucleotidyltransferase [K00962; EC 2.7.7.8]
* BOX37_24885: ATP-dependent RNA helicase [K05592; EC 5.6.2.7]
* BOX37_06765: recombinase RecQ [K03654; EC 5.6.2.4]
* BOX37_23630: ATP-dependent DNA helicase RecQ [K03654; EC 5.6.2.4]
* BOX37_05285: transcription termination factor Rho [K03628]
* BOX37_20940: ribonuclease J [K12574; EC 3.1.-.-]
* BOX37_30950: molecular chaperone DnaK [K04043]
* BOX37_04365: chaperonin GroL [K04077; EC 5.6.1.7]
* BOX37_30240: chaperonin GroL [K04077; EC 5.6.1.7]
* BOX37_21880: RNA degradosome polyphosphate kinase [K00937; EC 2.7.4.1]
* BOX37_15875: polyphosphate kinase 2 [K22468; EC 2.7.4.34]
* BOX37_32450: CCA tRNA nucleotidyltransferase [K00974; EC 2.7.7.72, 3.1.3.-, 3.1.4.-]

This pathway is RNA degradation - Nocardia mangyaensis.
KEGG pathway nsl03018
Class: Genetic Information Processing > Folding, sorting and degradation

The correct processing, quality control and turnover of cellular RNA molecules are critical to many aspects in the expression of genetic information. In eukaryotes, two major pathways of mRNA decay exist and both pathways are initiated by poly(A) shortening of the mRNA. In the 5' to 3' pathway, this is followed by decapping which then permits the 5' to 3' exonucleolytic degradation of transcripts. In the 3' to 5' pathway, the exosome, a large multisubunit complex, plays a key role. The exosome exists in archaeal cells, too. In bacteria, endoribonuclease E, a key enzyme involved in RNA decay and processing, organizes a protein complex called degradosome. RNase E or R interacts with the phosphate-dependent exoribonuclease polynucleotide phosphorylase, DEAD-box helicases, and additional factors in the RNA-degrading complex.
